L-histidine degradation into L-glutamate in Actinomadura bangladeshensis

Class: Amino-acid degradation. Proteins placed by automatic annotation (unreviewed entries).

Sub-pathway: N-formimidoyl-L-glutamate from L-histidine
Step 1 of 3: histidine ammonia-lyase (EC 4.3.1.3). Genes: hutH (E1284_27475, A0A4R4NQR3)
  L-histidine = trans-urocanate + NH4(+) [RHEA:21232]
Step 2 of 3: urocanate hydratase (EC 4.2.1.49). Genes: hutU (E1284_27480, A0A4R4NU98)
  4-imidazolone-5-propanoate = trans-urocanate + H2O [RHEA:13101]
Step 3 of 3: imidazolonepropionase (EC 3.5.2.7). Genes: hutI (E1284_27495, A0A4R4NW53)
  4-imidazolone-5-propanoate + H2O = N-formimidoyl-L-glutamate [RHEA:23660]
